Arginine biosynthesis

Organism: Sorghum bicolor
Source: Plant Reactome R-SBI-1119263; GO: obsolete L-arginine biosynthetic process via ornithine (GO:0042450)

Inferred computationally, by protein orthology, from the curated rice pathway; names of forms and residue numbers follow that pathway's proteins.

Parent pathway: Amino acid biosynthesis

Steps in order:

(1) L-Glu converts to NAcGlu
Inputs: L-Glu + Ac-CoA
Outputs: NAcGlu + CoA-SH
Compartment: plastid stroma
Catalyst: LOC8066237, L-glutamate N-acetyltransferase activity, acting on acetyl-CoA as donor (EC 2.3.1.1)
Where:
  L-Glu = L-glutamate(1-)
  Ac-CoA = acetyl-CoA(4-)
  NAcGlu = N-acetyl-L-glutamic acid
  CoA-SH = coenzyme A(4-)
Followed by: step 2

(2) Conversion of NAcGlu to N-acetylglutamyl phosphate
Inputs: NAcGlu + ATP
Outputs: N-acetylglutamyl-phosphate + ADP
Compartment: plastid stroma
Catalyst: Acetylglutamate kinase, acetylglutamate kinase activity (EC 2.7.2.8)
Where:
  N-acetylglutamyl-phosphate = N-acetyl-L-gamma-glutamyl phosphate
  Acetylglutamate kinase = any of LOC8076236, LOC8083366
Followed by: step 3

(3) Conversion of N-acetylglutamyl phosphate to N-acetyl-L-glutamate-5-semialdehyde
Inputs: N-acetylglutamyl-phosphate + NADPH
Outputs: N-acetyl-L-glutamate 5-semialdehyde + NADP+ + Pi
Compartment: plastid stroma
Catalyst: LOC8064210, N-acetyl-gamma-glutamyl-phosphate reductase (NADP+) activity (EC 1.2.1.38)
Where:
  N-acetyl-L-glutamate 5-semialdehyde = 2-acetamido-5-oxopentanoic acid
Followed by: step 4

(4) Conversion of L-Glu to N-acetyl-L-ornithine
Inputs: L-Glu + N-acetyl-L-glutamate 5-semialdehyde
Outputs: N-acetyl-L-ornithine + 2OG
Compartment: plastid stroma
Catalyst: LOC8071270, aspartate-semialdehyde dehydrogenase (NADP+) activity (EC 1.2.1.11)
Where:
  N-acetyl-L-ornithine = N(2)-acetyl-L-ornithine
  2OG = 2-oxoglutarate(2-)
Followed by: step 5, step 6

(5) Synthesis of L-Ornithine catalyzed by acetyltransferase
Inputs: N-acetyl-L-ornithine + L-Glu
Outputs: L-Orn + NAcGlu
Compartment: plastid stroma
Catalyst: LOC8081475, L-glutamate N-acetyltransferase activity, acting on acetyl-L-ornithine as donor (EC 2.3.1.35)
Where:
  L-Orn = L-ornithinium(1+)
Followed by: step 7
Leads on, in another pathway, to: ornithine carbamoyltransferase (in Proline biosynthesis V (from arginine)); Ornithine carbamoyltransferase (in Arginine biosynthesis II (acetyl cycle)); ornithine carbamoyltransferase (L-ornithine to L-citrulline) (in Citrulline biosynthesis)

(6) Synthesis of L-Ornithine catalyzed by deacetylase
Inputs: N-acetyl-L-ornithine + H2O
Outputs: L-Orn + CH3COO-
Compartment: plastid stroma
Catalyst: LOC8073186, acetylornithine deacetylase activity (EC 3.5.1.16)
Where:
  CH3COO- = acetic acid
Followed by: step 7
Leads on, in another pathway, to: ornithine carbamoyltransferase (in Proline biosynthesis V (from arginine)); ornithine carbamoyltransferase (L-ornithine to L-citrulline) (in Citrulline biosynthesis)

(7) Conversion of L-Ornithine to L-citrulline
Inputs: L-Orn + CAP
Outputs: L-Cit + Pi
Compartment: plastid stroma
Catalyst: LOC8073861, ornithine carbamoyltransferase activity (EC 2.1.3.3)
Where:
  CAP = carbamoyl phosphate
  L-Cit = L-citrulline zwitterion
Follows, from another pathway: arginase (in Citrulline biosynthesis)
Followed by: step 8

(8) Conversion of L-citrulline to L-argininosuccinate
Inputs: L-Asp + L-Cit + ATP
Outputs: N-(L-Arginino)succinate + PPi + adenosine 5'-monophosphate
Compartment: plastid stroma
Catalyst: LOC8086129, argininosuccinate synthase activity (EC 6.3.4.5)
Where:
  L-Asp = L-aspartate(1-)
  N-(L-Arginino)succinate = (N(omega)-L-arginino)succinate(1-)

Genes (9): LOC8064210, LOC8066237, LOC8071270, LOC8073186, LOC8073861, LOC8076236, LOC8081475, LOC8083366, LOC8086129